Organism: Pelovirga terrestris. Proteins placed by automatic annotation (unreviewed entries).

Other members. Genes: ICT70_12645 (A0A8J6QY66)

Pathway: phosphatidylglycerol biosynthesis (phospholipid metabolism) in Pelovirga terrestris.
